Organism: Magnolia biondii
Source: MapMan bin assignment (PLAZA 5.0)

Genes assigned to this bin (1):
- MBI05_g35457_MAGBIO

MapMan bin: Protein homeostasis > ubiquitin-proteasome system > ubiquitin-fold protein conjugation > Cullin-based ubiquitylation complexes > CUL3-BTB E3 ubiquitin ligase complexes > scaffold component CUL3
Identifier: 19.2.2.8.2.1
Parent bin: Protein homeostasis > ubiquitin-proteasome system > ubiquitin-fold protein conjugation > Cullin-based ubiquitylation complexes > CUL3-BTB E3 ubiquitin ligase complexes
